Heme O biosynthesis in Pseudaminobacter salicylatoxidans

Class: Porphyrin-containing compound metabolism. Proteins placed by automatic annotation (unreviewed entries).

Sub-pathway: heme O from protoheme
Step 1 of 1: heme o synthase (EC 2.5.1.141). Genes: ctaB (C7441_103282, A0A316CTE9)
  heme b + (2E,6E)-farnesyl diphosphate + H2O = Fe(II)-heme o + diphosphate [RHEA:28070]
